MapMan bin: Secondary metabolism > terpenoids > carotenoid biosynthesis > carotenes > phytoene desaturase (PDS)
Species: Solanum lycopersicum
Database: MapMan bin assignment (PLAZA 5.0)
Identifier: 9.1.6.1.2
Parent bin: Secondary metabolism > terpenoids > carotenoid biosynthesis > carotenes

Genes assigned to this bin (1):
- pds (phytoene desaturase)
